Aminobenzoate degradation - Gracilinema caldarium
KEGG pathway scd00627
Organism: Gracilinema caldarium (Prokaryotes > Bacteria > Spirochaetota > Gracilinema)
Derived from the reference map by orthology, which does not show that the pathway is active here.
Class: Metabolism > Xenobiotics biodegradation and metabolism

Reactions:
Benzoyl phosphate => Benzoate. Benzoyl phosphate + H2O <=> Benzoate + Orthophosphate (R01421, EC 3.6.1.7). Catalysed by acylphosphatase: Spica_0472.
